Organism: Oryza sativa ssp. japonica
Source: MapMan bin assignment (PLAZA 5.0)

Component CcmH (1):
LOC4329000

MapMan bin: Cellular respiration > oxidative phosphorylation > cytochrome c > CCM cytochrome c maturation system (system I) > apocytochrome-heme assembly complex
Identifier: 2.4.4.2.3
Parent bin: Cellular respiration > oxidative phosphorylation > cytochrome c > CCM cytochrome c maturation system (system I)
Child terms with annotated genes: Cellular respiration > oxidative phosphorylation > cytochrome c > CCM cytochrome c maturation system (system I) > apocytochrome-heme assembly complex > component CcmH (1)
